Organism: Candidatus Accumulibacter adjunctus. Proteins placed by automatic annotation (unreviewed entries).

Sub-pathway: (S)-tetrahydrodipicolinate from L-aspartate
Step 2 of 4: aspartate-semialdehyde dehydrogenase (EC 1.2.1.11). Genes: asd (AW08_01549, A0A011PNS0)
  L-aspartate 4-semialdehyde + phosphate + NADP(+) = 4-phospho-L-aspartate + NADPH + H(+) [RHEA:24284]
Step 3 of 4: 4-hydroxy-tetrahydrodipicolinate synthase (EC 4.3.3.7). Genes: dapA (AW08_00616, A0A011PSQ4)
  L-aspartate 4-semialdehyde + pyruvate = (2S,4S)-4-hydroxy-2,3,4,5-tetrahydrodipicolinate + H2O + H(+) [RHEA:34171]
Step 4 of 4: 4-hydroxy-tetrahydrodipicolinate reductase (EC 1.17.1.8). Genes: dapB (AW08_01587, A0A011NTU8)
  (S)-2,3,4,5-tetrahydrodipicolinate + NADP(+) + H2O = (2S,4S)-4-hydroxy-2,3,4,5-tetrahydrodipicolinate + NADPH + H(+) [RHEA:35331]
  (S)-2,3,4,5-tetrahydrodipicolinate + NAD(+) + H2O = (2S,4S)-4-hydroxy-2,3,4,5-tetrahydrodipicolinate + NADH + H(+) [RHEA:35323]

Sub-pathway: LL-2,6-diaminopimelate from (S)-tetrahydrodipicolinate (succinylase route)
Step 1 of 3: 2,3,4,5-tetrahydropyridine-2,6-dicarboxylate N-succinyltransferase (EC 2.3.1.117). Genes: dapD (AW08_03651, A0A011NJ27)
  (S)-2,3,4,5-tetrahydrodipicolinate + succinyl-CoA + H2O = (S)-2-succinylamino-6-oxoheptanedioate + CoA [RHEA:17325]
Step 3 of 3: succinyl-diaminopimelate desuccinylase (EC 3.5.1.18). Genes: dapE (AW08_03653, A0A011PE54)
  N-succinyl-(2S,6S)-2,6-diaminopimelate + H2O = (2S,6S)-2,6-diaminopimelate + succinate [RHEA:22608]

Sub-pathway: DL-2,6-diaminopimelate from LL-2,6-diaminopimelate
Step 1 of 1: diaminopimelate epimerase (EC 5.1.1.7). Genes: dapF (AW08_03199, A0A011NL89)
  (2S,6S)-2,6-diaminopimelate = meso-2,6-diaminopimelate [RHEA:15393]

Sub-pathway: L-lysine from DL-2,6-diaminopimelate
Step 1 of 1: diaminopimelate decarboxylase (EC 4.1.1.20). Genes: lysA (AW08_00185, A0A011NYG7)
  meso-2,6-diaminopimelate + H(+) = L-lysine + CO2 [RHEA:15101]

Pathway: L-lysine biosynthesis via DAP pathway (amino-acid biosynthesis) in Candidatus Accumulibacter adjunctus.
